Thiamine diphosphate biosynthesis in Cryobacterium psychrotolerans

Class: Cofactor biosynthesis. Proteins placed by automatic annotation (unreviewed entries).

Sub-pathway: 4-amino-2-methyl-5-diphosphomethylpyrimidine from 5-amino-1-(5-phospho-D-ribosyl)imidazole
Step 2 of 3: hydroxymethylpyrimidine kinase (EC 2.7.1.49); phosphooxymethylpyrimidine kinase (EC 2.7.4.7). Genes: SAMN05216282_10911 (A0A1G9DF08)
  4-amino-5-hydroxymethyl-2-methylpyrimidine + ATP = 4-amino-2-methyl-5-(phosphooxymethyl)pyrimidine + ADP + H(+) [RHEA:23096]
  4-amino-2-methyl-5-(phosphooxymethyl)pyrimidine + ATP = 4-amino-2-methyl-5-(diphosphooxymethyl)pyrimidine + ADP [RHEA:19893]

Sub-pathway: thiamine phosphate from 4-amino-2-methyl-5-diphosphomethylpyrimidine and 4-methyl-5-(2-phosphoethyl)-thiazole
Step 1 of 1: thiamine phosphate synthase (EC 2.5.1.3). Genes: thiE (SAMN05216282_10910, A0A1G9DF09)
  2-[(2R,5Z)-2-carboxy-4-methylthiazol-5(2H)-ylidene]ethyl phosphate + 4-amino-2-methyl-5-(diphosphooxymethyl)pyrimidine + 2 H(+) = thiamine phosphate + CO2 + diphosphate [RHEA:47844]
  4-methyl-5-(2-phosphooxyethyl)-thiazole + 4-amino-2-methyl-5-(diphosphooxymethyl)pyrimidine + H(+) = thiamine phosphate + diphosphate [RHEA:22328]
  2-(2-carboxy-4-methylthiazol-5-yl)ethyl phosphate + 4-amino-2-methyl-5-(diphosphooxymethyl)pyrimidine + 2 H(+) = thiamine phosphate + CO2 + diphosphate [RHEA:47848]

Sub-pathway: thiamine diphosphate from thiamine phosphate
Step 1 of 1: thiamine-phosphate kinase (EC 2.7.4.16). Genes: thiL (SAMN05216282_11050, A0A1G9DV41)
  thiamine phosphate + ATP = thiamine diphosphate + ADP [RHEA:15913]

Not placed at a step:
Member: glycine oxidase (EC 1.4.3.19). Genes: SAMN05216282_1099 (A0A1G9DEZ6)
  glycine + O2 + H2O = glyoxylate + H2O2 + NH4(+) [RHEA:11532]
Member: thiazole synthase (EC 2.8.1.10). Genes: thiG (SAMN05216282_1097, A0A1G9DEX6)
  [ThiS sulfur-carrier protein]-C-terminal-Gly-aminoethanethioate + 2-iminoacetate + 1-deoxy-D-xylulose 5-phosphate = [ThiS sulfur-carrier protein]-C-terminal Gly-Gly + 2-[(2R,5Z)-2-carboxy-4-methylthiazol-5(2H)-ylidene]ethyl phosphate + 2 H2O + H(+) [RHEA:26297]
